Cd47
Organism: Rattus norvegicus
Protein name: Leukocyte surface antigen CD47

Ligands in cell-cell communication lists:
- Col4a3: listed by ConnectomeDB2025; inferred from the human pair; PMID 10493512
- Comp (Cartilage oligomeric matrix protein): listed by ConnectomeDB2025; inferred from the human pair; PMID 20033473
- Sirpa (Tyrosine-protein phosphatase non-receptor type substrate 1): listed by ConnectomeDB2025; inferred from the human pair; PMID 10572074
- Sirpal1: listed by ConnectomeDB2025; inferred from the human pair; PMID 15383453
- Thbs1: listed by ConnectomeDB2025; inferred from the human pair; PMID 10397731, 11980922, 19004835, 8550562, 9169439